Toluene degradation - Rhodococcoides fascians D188
KEGG pathway rfa00623
Organism: Rhodococcoides fascians D188 (Prokaryotes > Bacteria > Actinomycetota > Rhodococcoides)
Genes are placed on KEGG's reference pathway by orthology. The organism may not use every step.
Class: Metabolism > Xenobiotics biodegradation and metabolism

[Reactions]
* Benzyl alcohol => Benzaldehyde. Benzyl alcohol + NAD+ <=> Benzaldehyde + NADH + H+ (R01763, EC 1.1.1.90). Catalysed by aryl-alcohol dehydrogenase: xylB_1 (A3L23_00946).
* 4-Methylcatechol => 3-Methyl-cis,cis-hexadienedioate. 4-Methylcatechol + Oxygen <=> 3-Methyl-cis,cis-hexadienedioate (R05299, EC 1.13.11.1). Catalysed by catechol 1,2-dioxygenase: clcA (A3L23_02195).
* 3-Chloro-2-methyldienelactone => 3-Chloro-2-methylmaleylacetate. 3-Chloro-2-methyldienelactone + H2O <=> 3-Chloro-2-methylmaleylacetate (R09220, EC 3.1.1.45). Catalysed by carboxymethylenebutenolidase: clcD (A3L23_01596).
* 2-Chloro-5-methyl-cis-dienelactone => 2-Chloro-5-methylmaleylacetate. 2-Chloro-5-methyl-cis-dienelactone + H2O <=> 2-Chloro-5-methylmaleylacetate (R09222, EC 3.1.1.45). Catalysed by carboxymethylenebutenolidase: clcD.
* 2-Chloro-5-methylmaleylacetate => 5-Methylmaleylacetate. 2-Chloro-5-methylmaleylacetate + NADH + H+ <=> 5-Methylmaleylacetate + NAD+ + Hydrochloric acid (R09223, EC 1.3.1.32). Catalysed by maleylacetate reductase: tfdF (A3L23_03380).
* 5-Methylmaleylacetate => 2-Methyl-3-oxoadipate. 5-Methylmaleylacetate + NADH + H+ <=> 2-Methyl-3-oxoadipate + NAD+ (R09224, EC 1.3.1.32). Catalysed by maleylacetate reductase: tfdF.
